A KEGG organism pathway
Organism: Cryptococcus depauperatus (Eukaryotes > Fungi > Basidiomycetes > Tremellomycetes)
Derived from the reference map by orthology, which does not show that the pathway is active here.

## Reactions
- trans,trans-Farnesyl diphosphate => Presqualene diphosphate. 2 trans,trans-Farnesyl diphosphate <=> Diphosphate + Presqualene diphosphate (R00702, EC 2.5.1.21). Catalysed by farnesyl-diphosphate farnesyltransferase: L203_100765 (91084979).
- Presqualene diphosphate => Squalene. Presqualene diphosphate + NADPH + H+ <=> Diphosphate + Squalene + NADP+ (R02872, EC 2.5.1.21). Catalysed by farnesyl-diphosphate farnesyltransferase: L203_100765.

This pathway is Sesquiterpenoid and triterpenoid biosynthesis - Cryptococcus depauperatus.
KEGG pathway cdep00909
Class: Metabolism > Metabolism of terpenoids and polyketides
